Coenzyme metabolism > lipoic acid biosynthesis
Spirodela polyrhiza, MapMan bin assignment (MapMan store resource 545)

Identifier: 7.15
Parent bin: Coenzyme metabolism
Child terms with annotated genes: Coenzyme metabolism > lipoic acid biosynthesis > lipoate synthase (1); Coenzyme metabolism > lipoic acid biosynthesis > lipoyltransferase (2)

Coenzyme metabolism > lipoic acid biosynthesis > lipoate synthase (1):
spipo8g0016400

Coenzyme metabolism > lipoic acid biosynthesis > lipoyltransferase (2):
- spipo27g0004100
- spipo2g0116200
